Serine biosynthesis in Candidatus Daviesbacteria bacterium

Genome GCA_016432425.1 (Other_Bacteria); 1 of 4 orthologous groups present.

- GlyA, Glycine/serine hydroxymethyltransferase (COG0112; EC 2.1.2.1): HYW45_03105 (QQG43164.1, 426 aa)
  (6R)-5,10-methylene-5,6,7,8-tetrahydrofolate + glycine + H2O = (6S)-5,6,7,8-tetrahydrofolate + L-serine
Not found in this genome: SerA (COG0111), SerC (COG1932), SerB (COG0560)
